L-valine biosynthesis in Hydrogenovibrio marinus

Class: Amino-acid biosynthesis. Proteins placed by automatic annotation (unreviewed entries).

Sub-pathway: L-valine from pyruvate
Step 1 of 4: acetolactate synthase (EC 2.2.1.6). Genes: EI16_04545 (A0A066ZYZ7), EI16_04540 (A0A066ZZN5)
  2 pyruvate + H(+) = (2S)-2-acetolactate + CO2 [RHEA:25249]
Step 2 of 4: ketol-acid reductoisomerase (NADP(+)) (EC 1.1.1.86); ketol-acid reductoisomerase [NAD(P)(+)] (EC 1.1.1.383). Genes: ilvC (EI16_04535, A0A066ZTG6)
  (2R)-2,3-dihydroxy-3-methylbutanoate + NADP(+) = (2S)-2-acetolactate + NADPH + H(+) [RHEA:22068]
  (2R,3R)-2,3-dihydroxy-3-methylpentanoate + NADP(+) = (S)-2-ethyl-2-hydroxy-3-oxobutanoate + NADPH + H(+) [RHEA:13493]
Step 3 of 4: dihydroxy-acid dehydratase (EC 4.2.1.9). Genes: ilvD (EI16_11660, A0A066ZSU7)
  (2R)-2,3-dihydroxy-3-methylbutanoate = 3-methyl-2-oxobutanoate + H2O [RHEA:24809]
  (2R,3R)-2,3-dihydroxy-3-methylpentanoate = (S)-3-methyl-2-oxopentanoate + H2O [RHEA:27694]
Step 4 of 4: branched-chain-amino-acid transaminase (EC 2.6.1.42). Genes: ilvE (EI16_01520, A0A066ZMG4), ilvE (EI16_11330, A0A067A2H2)
  L-isoleucine + 2-oxoglutarate = (S)-3-methyl-2-oxopentanoate + L-glutamate [RHEA:24801]
  L-valine + 2-oxoglutarate = 3-methyl-2-oxobutanoate + L-glutamate [RHEA:24813]
  L-leucine + 2-oxoglutarate = 4-methyl-2-oxopentanoate + L-glutamate [RHEA:18321]
